MapMan bin: Coenzyme metabolism > NAD/NADP biosynthesis > Preiss-Handler salvage pathway
Species: Oryza alta
Database: MapMan bin assignment (PLAZA 5.0)
Identifier: 7.9.2
Parent bin: Coenzyme metabolism > NAD/NADP biosynthesis
Child terms with annotated genes: Coenzyme metabolism > NAD/NADP biosynthesis > Preiss-Handler salvage pathway > nicotinamidase (NIC) (4); Coenzyme metabolism > NAD/NADP biosynthesis > Preiss-Handler salvage pathway > nicotinate phosphoribosyltransferase (NAPRT) (4)

Coenzyme metabolism > NAD/NADP biosynthesis > Preiss-Handler salvage pathway > nicotinamidase (NIC) (4):
GWHGAZTO071062 GWHGAZTO030567 GWHGAZTO019411 GWHGAZTO080224

Coenzyme metabolism > NAD/NADP biosynthesis > Preiss-Handler salvage pathway > nicotinate phosphoribosyltransferase (NAPRT) (4):
GWHGAZTO027506, GWHGAZTO029619, GWHGAZTO077379, GWHGAZTO079287
